One subsystem of 78355.7 (emmamglass/ProbioticsAndWomensHealth), a genome-scale metabolic model of Streptomyces somaliensis: 42 reactions and 50 genes.
The model file names no subsystems; reactions are grouped by the subsystem or pathway that their identifiers have in BiGG, VMH, KEGG or MetaCyc, so a group may be only a fragment of its pathway.
Gene identifiers with a prefix, such as slau:SLA_1060, appear to be sequence matches in KEGG and can belong to other species.

reaction | equation | compartment | EC | gene rule | PMID
CobT | Dimethylbenzimidazole + Nicotinate ribonucleotide ⇌ Niacin + alpha-Ribazole 5'-phosphate + H+ | cytosol | 2.4.2.21 | slau:SLA_1060 or sall:SAZ_10650 or bpl:BURPS1106A_1037 | -
alpha-ribazole 5-phosphate phosphatase | H2O + alpha-Ribazole 5'-phosphate → alpha-Ribazole + Phosphate | cytosol | 3.1.3.73 | mmar:MODMU_1871 or aar:Acear_0848 | -
Cobs | alpha-Ribazole + Adenosylcobinamide-GDP ⇌ H+ + GMP + Calomide | cytosol | 2.7.8.26 | srn:A4G23_01361 | -
Atp:Cob(I)Alamin Co-Beta-Adenosyltransferase | Cbl + ATP ⇌ Calomide + Triphosphate | cytosol | 2.5.1.17 | srn:A4G23_01080 or srn:A4G23_03972 | -
ATP:cobinamide Cobeta-adenosyltransferase | Cobinamide + ATP ⇌ Triphosphate + Adenosyl cobinamide | cytosol | 2.5.1.17 | srn:A4G23_01080 or srn:A4G23_03972 | -
ATP:cob(I)yrinic acid-a,c-diamide Cobeta-adenosyltransferase | Cob(I)yrinate diamide + ATP ⇌ Adenosyl cobyrinate diamide + Triphosphate | cytosol | 2.5.1.17 | srn:A4G23_01080 or srn:A4G23_03972 | -
adenosylcobyric acid synthase (glutamine-hydrolysing) | Adenosyl cobyrinate diamide + 4 H2O + 4 ATP + 4 L-Glutamine ⇌ Adenosylcobyric acid + 4 ADP + 4 Phosphate + 4 L-Glutamate + 4 H+ | cytosol | 6.3.5.10 | metb:AW729_09620 | -
Cobyrinate:L-Glutamine Amido-Ligase (Adp-Forming) | Cobyrinate + 2 H2O + 2 ATP + 2 L-Glutamine ⇌ 2 ADP + 2 Phosphate + 2 L-Glutamate + 2 H+ + Cob(II)yrinate diamide | cytosol | 6.3.5.11 | srn:A4G23_01081 | -
rxn06887 | Hydrogenobyrinate + 2 H2O + 2 ATP + 2 L-Glutamine ⇌ 2 ADP + 2 Phosphate + 2 L-Glutamate + 2 H+ + Hydrogenobyrinate diamide | cytosol | 6.3.5.9 | srn:A4G23_01081 | -
Hydrogenobyrinic-Acid-A,C-Diamide:Cobalt Cobalt-Ligase (Adp-Forming) | Hydrogenobyrinate diamide + H2O + ATP + Co2+ ⇌ Cob(II)yrinate diamide + ADP + Phosphate + 5 H+ | cytosol | 6.6.1.2 | sfa:Sfla_3028 or srn:A4G23_02853 | -
rxn04413 | Adenosyl cobinamide + GTP ⇌ Adenosyl cobinamide phosphate + GDP + H+ | cytosol | 2.7.1.156 | srn:A4G23_01357 | -
Adenosyl cobinamide phosphate guanyltransferase | GTP + Adenosyl cobinamide phosphate ⇌ Adenosylcobinamide-GDP + PPi | cytosol | 2.7.7.62 | srn:A4G23_01357 | -
Adenosyl cobinamide kinase | Adenosyl cobinamide + ATP ⇌ Adenosyl cobinamide phosphate + ADP + H+ | cytosol | 2.7.1.156 | srn:A4G23_01357 | -
S-Adenosyl-L-Methionine:1-Precorrin-6Y C5,15-Methyltransferase (C-12-Decarboxylating) | Precorrin 6B + 2 S-Adenosyl-L-methionine ⇌ Precorrin 8 + 2 S-Adenosyl-homocysteine + CO2 + 2 H+ | cytosol | 2.1.1.132 | srn:A4G23_00801 or srn:A4G23_02646 or sdv:BN159_7028 | -
Uroporphyrinogen Methyltransferase | 2 S-Adenosyl-L-methionine + UroporphyrinogenIII ⇌ 2 S-Adenosyl-homocysteine + H+ + Precorrin 2 | cytosol | 2.1.1.107 | srn:A4G23_00800 or xce:Xcel_1626 or srn:A4G23_03174 | -
S-adenosyl-L-methionine:precorrin-4 C11 methyltransferase | Precorrin 4 + S-Adenosyl-L-methionine ⇌ Precorrin 5 + S-Adenosyl-homocysteine + H+ | cytosol | 2.1.1.133 | pfla:Pflav_005780 or srn:A4G23_02645 | -
Precorrin-4 C11-Methyltransferase | Cobalt-precorrin 4 + S-Adenosyl-L-methionine ⇌ Cobalt-precorrin 5 + S-Adenosyl-homocysteine | cytosol | 2.1.1.133 | pfla:Pflav_005780 or srn:A4G23_02645 | -
Precorrin 5 <=> Precorrin 6X | H2O + S-Adenosyl-L-methionine + Precorrin 5 ⇌ Precorrin 6A + S-Adenosyl-homocysteine + Acetate + 2 H+ | cytosol | 2.1.1.152 | mbry:B1812_16085 | -
S-Adenosyl-L-Methionine:Cobalt-Precorrin-5B (C1)-Methyltransferase | Cobalt-precorrin 5B + S-Adenosyl-L-methionine ⇌ Cobalt-precorrin 6 + S-Adenosyl-homocysteine + H+ | cytosol | 2.1.1.195 | pth:PTH_0951 or srn:A4G23_02848 or fpra:CG447_11805 or fpa:FPR_29210 | -
S-Adenosyl-L-methionine:precorrin-3B C17-methyltransferase | Precorrin 3B + S-Adenosyl-L-methionine ⇌ Precorrin 4 + S-Adenosyl-homocysteine + 2 H+ | cytosol | 2.1.1.131 | srn:A4G23_02850 | -
precorrin-3B C17-methyltransferase | Cobalt-precorrin 3 + S-Adenosyl-L-methionine ⇌ Cobalt-precorrin 4 + S-Adenosyl-homocysteine + H+ | cytosol | 2.1.1.131 | srn:A4G23_02850 | -
S-Adenosyl-L-methionine:precorrin-4 C20-methyltransferase | S-Adenosyl-L-methionine + Precorrin 2 ⇌ Precorrin 3A + S-Adenosyl-homocysteine + H+ | cytosol | 2.1.1.130 | srn:A4G23_02850 | -
S-adenosyl-L-methionine:cobalt-factor-II C20-methyltransferase | S-Adenosyl-L-methionine + Cobalt-precorrin 2 ⇌ Cobalt-factor III + S-Adenosyl-homocysteine + H+ | cytosol | 2.1.1.151 | srn:A4G23_02850 | -
precorrin-3A,NADH:oxygen oxidoreductase (20-hydroxylating) | NADH + O2 + 2 H+ + Precorrin 3A ⇌ H2O + NAD + Precorrin 3B | cytosol | 1.14.13.83 | srn:A4G23_02852 | -
Cobalt-Precorrin5A Hydrolase | H2O + Cobalt-precorrin 5 ⇌ H+ + Acetaldehyde + Cobalt-precorrin 5B | cytosol | 3.7.1.12 | srn:A4G23_01082 | -
S-Adenosyl-L-methionine:uroporphyrin-III C-methyltransferase | Precorrin 2 + NAD ⇌ Sirohydrochlorin + NADH + 2 H+ | cytosol | 1.3.1.76 | srn:A4G23_00800 or xce:Xcel_1626 | -
Sirohydrochlorin Ferrochelatase | Fe2+ + Sirohydrochlorin ⇌ Siroheme + 2 H+ | cytosol | 4.99.1.4 | srn:A4G23_00800 or xce:Xcel_1626 | -
Anaerobic Cobalt Chelatase | Co2+ + Sirohydrochlorin ⇌ Cobalt-precorrin 2 + 2 H+ | cytosol | 4.99.1.3 | sge:DWG14_06548 or kal:KALB_1452 | -
Precorrin 8X 11,12-methylmutase | 3 H+ + Precorrin 8 ⇌ Hydrogenobyrinate | cytosol | 5.4.1.2, 5.4.99.61 | srn:A4G23_02851 | -
RXN-10642 | UroporphyrinogenI + 4 H+ → CoproporphyrinogenI + 4 CO2 | cytosol | 4.1.1.37 | srn:A4G23_04645 | -
(4-[2-carboxyethyl]-3-[carboxymethyl]pyrrol-2-yl)methyltransferase (hydrolysing) | 4 Porphobilinogen + H2O → 4 NH3 + Hydroxymethylbilane | cytosol | 2.5.1.61, 4.3.1.8 | srn:A4G23_03173 | -
Hydroxymethylbilane hydro-lyase(cyclizing) | Hydroxymethylbilane ⇌ H2O + UroporphyrinogenIII | cytosol | 4.2.1.75 | srn:A4G23_03174 or ial:IALB_0540 or trs:Terro_1215 | -
Uroporphyrinogen Iii Decarboxylase | UroporphyrinogenIII + 4 H+ → CoproporphyrinogenIII + 4 CO2 | cytosol | 4.1.1.37 | srn:A4G23_04645 | -
Coproporphyrinogen-Iii:S-Adenosyl-L-Methionine Oxidoreductase(Decarboxylating) | 2 S-Adenosyl-L-methionine + CoproporphyrinogenIII ⇌ 2 5'-Deoxyadenosine + 2 CO2 + 2 L-Methionine + ProtoporphyrinogenIX | cytosol | 1.3.98.3, 1.3.99.22 | srn:A4G23_04684 or sti:Sthe_2394 | -
Protoporphyrinogen Oxidase (Ppox) | 2 ProtoporphyrinogenIX + 3 O2 ⇌ 2 Protoporphyrin + 6 H2O | cytosol | 1.3.3.4 | lxx:Lxx01060 or srn:A4G23_04650 | -
Magnesium-protoporphyrin IX chelatase | Mg + H2O + ATP + Protoporphyrin ⇌ Mg-protoporphyrin IX + ADP + Phosphate + 3 H+ | cytosol | 6.6.1.1 | hnv:DDQ68_09685 or srn:A4G23_01079 or paut:Pdca_14000 or mka:MK0192 | -
FCLT | Protoporphyrin + Fe2+ ⇌ Heme + 2 H+ | cytosol | 4.99.1.1 | acij:JS278_00702 or srn:A4G23_04351 | -
Heme O Biosynthesis | Heme + H2O + Farnesyldiphosphate ⇌ hemeO + PPi + H+ | cytosol | 2.5.1.- | srn:A4G23_01143 | -
threonine-phosphate synthase | ATP + L-Threonine ⇌ L-Threonine phosphate + ADP + H+ | cytosol | 2.7.1.-, 2.7.1.177 | tjr:TherJR_1311 | -
(S)-4-Amino-5-oxopentanoate 4,5-aminomutase | L-Glutamate1-semialdehyde ⇌ 5-Aminolevulinate | cytosol | 5.4.3.8 | apre:CNX65_15855 | -
precorrin-8X methylmutase | Cobalt-precorrin 8 ⇌ H+ + Cobyrinate | cytosol | 5.4.1.2, 5.4.99.60 | srn:A4G23_02851 | -
Ferroxidase, Iron Ii:Oxygen Oxidoreductase | O2 + 4 H+ + 4 Fe2+ ⇌ 4 fe3 + 2 H2O | cytosol | 1.16.3.1 | srn:A4G23_01303 | -

Genes: slau:SLA_1060, sall:SAZ_10650, bpl:BURPS1106A_1037, lxx:Lxx01060, srn:A4G23_04650, srn:A4G23_00801, srn:A4G23_02646, sdv:BN159_7028, srn:A4G23_04645, metb:AW729_09620, hnv:DDQ68_09685, srn:A4G23_01079, paut:Pdca_14000, mka:MK0192, srn:A4G23_01143, srn:A4G23_00800, xce:Xcel_1626, srn:A4G23_03174, pfla:Pflav_005780, srn:A4G23_02645, srn:A4G23_01357, mmar:MODMU_1871, aar:Acear_0848, sge:DWG14_06548, kal:KALB_1452, mbry:B1812_16085, pth:PTH_0951, srn:A4G23_02848, fpra:CG447_11805, fpa:FPR_29210, sfa:Sfla_3028, srn:A4G23_02853, srn:A4G23_04684, sti:Sthe_2394, ial:IALB_0540, trs:Terro_1215, srn:A4G23_03173, acij:JS278_00702, srn:A4G23_04351, srn:A4G23_01081, srn:A4G23_01082, tjr:TherJR_1311, srn:A4G23_01080, srn:A4G23_03972, apre:CNX65_15855, srn:A4G23_02850, srn:A4G23_02851, srn:A4G23_02852, srn:A4G23_01361, srn:A4G23_01303

Subsystem: Porphyrin and chlorophyll metabolism